phospholipid remodeling (phosphatidylcholine, yeast) in Laminaria digitata
Subsystem of phaeogem Laminaria digitata MALE, a genome-scale metabolic model of Laminaria digitata. It holds 3 reactions and 53 genes.

reaction | equation | compartment | EC | gene rule | PMID
RXN-1641 | a phosphatidylcholine + a 1,2-diacyl-sn-glycerol => a triacyl-sn-glycerol + a 2-lysophosphatidylcholine | cytosol | - | (L_digitata_M_contig50166_1_1) or (L_digitata_M_contig32656_1_1) or (L_digitata_M_contig6763_3_5) | -
phospholipase A2 | 1,2-dipalmitoyl-sn-glycero-3-phosphocholine + H2O => palmitate + H+ + 1-palmitoyl-sn-glycero-3-phosphocholine | cytosol | - | (L_digitata_M_contig112_13_1) or (L_digitata_M_contig19354_1_1) or (L_digitata_M_contig52053_1_1) or (L_digitata_M_contig45600_1_1) or (L_digitata_M_contig75817_1_1) or (L_digitata_M_contig64904_1_1) or (L_digitata_M_contig24810_1_1) or (L_digitata_M_contig3704_1_2) or (L_digitata_M_contig48828_1_1) or (L_digitata_M_contig26783_1_1) or (L_digitata_M_contig31084_1_1 and L_digitata_M_contig45600_1_1) or (L_digitata_M_contig35239_1_1) or (L_digitata_M_contig26164_1_1) or (L_digitata_M_contig8954_1_1 and L_digitata_M_contig24810_1_1) or (L_digitata_M_contig18245_1_1) or (L_digitata_M_contig31084_1_1) or (L_digitata_M_contig20113_1_1) or (L_digitata_M_contig20113_1_1 and L_digitata_M_contig18245_1_1) or (L_digitata_M_contig75817_1_1 and L_digitata_M_contig52053_1_1 and L_digitata_M_contig26783_1_1) or (L_digitata_M_contig88514_1_1) or (L_digitata_M_contig48116_1_1 and L_digitata_M_contig14997_1_1 and L_digitata_M_contig34714_3_1) or (L_digitata_M_contig66536_2_1) or (L_digitata_M_contig20023_2_1 and L_digitata_M_contig89679_1_1 and L_digitata_M_contig8982_1_1 and L_digitata_M_contig4010_1_1 and L_digitata_M_contig60545_1_1 and L_digitata_M_contig19699_2_1 and L_digitata_M_contig81665_1_1 and L_digitata_M_contig15015_1_1 and L_digitata_M_contig97859_1_1 and L_digitata_M_contig50172_1_1 and L_digitata_M_contig32055_1_1 and L_digitata_M_contig13077_1_1 and L_digitata_M_contig19322_1_1 and L_digitata_M_contig60242_1_1) or (L_digitata_M_contig57139_1_1 and L_digitata_M_contig29707_1_1) or (L_digitata_M_contig1868_6_1) | -
RXN-15066 | palmitoyl-CoA + 1-palmitoyl-sn-glycero-3-phosphocholine <=> 1,2-dipalmitoyl-sn-glycero-3-phosphocholine + CoA | cytosol | - | (L_digitata_M_contig10988_1_1) or (L_digitata_M_contig33882_2_1) or (L_digitata_M_contig27626_1_1) or (L_digitata_M_contig69609_1_1) or (L_digitata_M_contig5861_1_1) or (L_digitata_M_contig27626_1_1 and L_digitata_M_contig78893_1_1) or (L_digitata_M_contig28485_1_1 and L_digitata_M_contig10988_1_1) or (L_digitata_M_contig1478_1_1) or (L_digitata_M_contig6080_1_2) or (L_digitata_M_contig78893_1_1) or (L_digitata_M_contig44201_1_1) or (L_digitata_M_contig98172_1_1) or (L_digitata_M_contig41131_3_1) | -

Genes: L_digitata_M_contig112_13_1, L_digitata_M_contig19354_1_1, L_digitata_M_contig52053_1_1, L_digitata_M_contig45600_1_1, L_digitata_M_contig75817_1_1, L_digitata_M_contig64904_1_1, L_digitata_M_contig24810_1_1, L_digitata_M_contig3704_1_2, L_digitata_M_contig48828_1_1, L_digitata_M_contig26783_1_1, L_digitata_M_contig31084_1_1, L_digitata_M_contig35239_1_1, L_digitata_M_contig26164_1_1, L_digitata_M_contig8954_1_1, L_digitata_M_contig18245_1_1, L_digitata_M_contig20113_1_1, L_digitata_M_contig88514_1_1, L_digitata_M_contig48116_1_1, L_digitata_M_contig14997_1_1, L_digitata_M_contig34714_3_1, L_digitata_M_contig66536_2_1, L_digitata_M_contig20023_2_1, L_digitata_M_contig89679_1_1, L_digitata_M_contig8982_1_1, L_digitata_M_contig4010_1_1, L_digitata_M_contig60545_1_1, L_digitata_M_contig19699_2_1, L_digitata_M_contig81665_1_1, L_digitata_M_contig15015_1_1, L_digitata_M_contig97859_1_1, L_digitata_M_contig50172_1_1, L_digitata_M_contig32055_1_1, L_digitata_M_contig13077_1_1, L_digitata_M_contig19322_1_1, L_digitata_M_contig60242_1_1, L_digitata_M_contig57139_1_1, L_digitata_M_contig29707_1_1, L_digitata_M_contig1868_6_1, L_digitata_M_contig10988_1_1, L_digitata_M_contig33882_2_1, L_digitata_M_contig27626_1_1, L_digitata_M_contig69609_1_1, L_digitata_M_contig5861_1_1, L_digitata_M_contig78893_1_1, L_digitata_M_contig28485_1_1, L_digitata_M_contig1478_1_1, L_digitata_M_contig6080_1_2, L_digitata_M_contig44201_1_1, L_digitata_M_contig98172_1_1, L_digitata_M_contig41131_3_1, L_digitata_M_contig50166_1_1, L_digitata_M_contig32656_1_1, L_digitata_M_contig6763_3_5